AGORA2 Oceanobacillus caeni HM6: Propanoate metabolism
Organism: Oceanobacillus caeni HM6
9 reactions and 21 genes.
Reactions are grouped by the subsystem they have in other AGORA2 strains.

1. Acetoacetyl Coenzyme A:Acetate Coa-Transferase, EC 6.2.1.16
   Acetoacetate + ATP + CoA → Acetoacetyl-CoA + AMP + Diphosphate  (cytoplasm)
   Genes: AFL42_RS01840 or AFL42_RS09430 or (unknown gene and (AFL42_RS01850 or AFL42_RS01710 or AFL42_RS16075 or AFL42_RS01880 or AFL42_RS01640 or AFL42_RS01875 or AFL42_RS01645 or AFL42_RS00735 or AFL42_RS01825 or AFL42_RS01860))
   Rhea 16120; KEGG R01357; MetaNetX MNXR95136

2. Methylmalonyl-CoA mutase, EC 5.4.99.2
   Succinyl-CoA ⇌ (R)-methylmalonyl-CoA(5-)  (cytoplasm)
   Genes: AFL42_RS12980 or AFL42_RS06110
   MetaNetX MNXR3604

3. Acetate Coenzyme A Ligase (ADP-Forming), EC 6.2.1.13
   ATP + CoA + Propionate → ADP + phosphate + Propanoyl-CoA  (cytoplasm)
   Genes: AFL42_RS10875 and unknown gene
   MetaNetX MNXR95221

4. 2-Methylcitrate Synthase, EC 2.3.3.5
   H2O + Oxaloacetate + Propanoyl-CoA → 2-methylcitrate(3-) + CoA + H+  (cytoplasm)
   Genes: AFL42_RS02160
   Rhea 23783; KEGG R00931; MetaNetX MNXR101417

5. 2-methylcitrate dehydratase, EC 4.2.1.79
   2-methylcitrate(3-) → (Z)-but-2-ene-1,2,3-tricarboxylate + H2O  (cytoplasm)
   Genes: AFL42_RS02155
   MetaNetX MNXR33677

6. 2-Methylisocitrate Dehydratase, EC 4.2.1.99
   (Z)-but-2-ene-1,2,3-tricarboxylate + H2O ⇌ (2S,3R)-3-hydroxybutane-1,2,3-tricarboxylate  (cytoplasm)
   Genes: AFL42_RS17000
   MetaNetX MNXR3548

7. methylisocitrate lyase, EC 4.1.3.30
   (2S,3R)-3-hydroxybutane-1,2,3-tricarboxylate ⇌ Pyruvate + Succinate  (cytoplasm)
   Genes: AFL42_RS02150
   MetaNetX MNXR3442

8. Phosphate acetyltransferase, EC 2.3.1.8
   phosphate + Propanoyl-CoA → CoA + Propanoyl phosphate  (cytoplasm)
   Genes: AFL42_RS14625
   MetaNetX MNXR4501

9. Propionate kinase, EC 2.7.2.1
   ADP + Propanoyl phosphate ⇌ ATP + Propionate  (cytoplasm)
   Genes: AFL42_RS04910
   MetaNetX MNXR4375